Glycine and Serine Metabolism in Methylotenera versatilis 301
Subsystem of EMBL GEMs Methylotenera versatilis 301, a genome-scale metabolic model of Methylotenera versatilis 301. It holds 6 reactions and 6 genes.
The model file names no subsystems; reactions are grouped by the subsystem or pathway that their identifiers have in BiGG, VMH, KEGG or MetaCyc, so a group may be only a fragment of its pathway.

1. Phosphoglycerate dehydrogenase, EC 1.1.1.95
   3-Phospho-D-glycerate + NAD+ -> 3-Phosphohydroxypyruvate + H+ + NADH  (cytosol)

2. Phosphoserine transaminase, EC 2.6.1.52
   3-Phosphohydroxypyruvate + L-Glutamate -> 2-Oxoglutarate + O-Phospho-L-serine  (cytosol)
   Genes: WP_013147887.1

3. Phosphoserine phosphatase (L-serine), EC 3.1.3.3
   H2O + O-Phospho-L-serine -> Phosphate + L-Serine  (cytosol)
   Genes: WP_013147497.1

4. Glycine hydroxymethyltransferase, reversible, EC 2.1.2.1
   L-Serine + 5,6,7,8-Tetrahydrofolate <-> Glycine + H2O + 5,10-Methylenetetrahydrofolate  (cytosol)
   Genes: WP_013147776.1 or WP_013147992.1

5. Glycine C-acetyltransferase, EC 2.3.1.37
   Acetyl-CoA + Glycine <-> L-2-Amino-3-oxobutanoate + CoA  (cytosol)

6. L-serine deaminase, EC 4.3.1.19
   L-Serine -> Ammonium + Pyruvate  (cytosol)
   Genes: WP_013146886.1 or WP_013147993.1

Genes: WP_013147776.1, WP_013147992.1, WP_013147887.1, WP_013147497.1, WP_013146886.1, WP_013147993.1